L-lysine degradation via saccharopine pathway in Bartonella melophagi K-2C

Class: Amino-acid degradation. Proteins placed by automatic annotation (unreviewed entries).

Sub-pathway: glutaryl-CoA from L-lysine
Step 6 of 6: dihydrolipoyllysine-residue succinyltransferase (EC 2.3.1.61). Genes: ME3_00225 (J1K3F3)
  N(6)-[(R)-dihydrolipoyl]-L-lysyl-[protein] + succinyl-CoA = N(6)-[(R)-S(8)-succinyldihydrolipoyl]-L-lysyl-[protein] + CoA [RHEA:15213]
